A KEGG organism pathway
Organism: Brasilonema octagenarum (Prokaryotes > Bacteria > Cyanobacteriota > Brasilonema)
Projected from a reference pathway through KEGG orthologs, so not all of it need apply to this organism.
Only part of this genome's gene assignments is listed here.

Reaction sequence 1 (genes listed for only part of it)
(1) GTP => Formamidopyrimidine nucleoside triphosphate. GTP + H2O <=> Formamidopyrimidine nucleoside triphosphate (R00428, EC 3.5.4.16). Catalysed by GTP cyclohydrolase IA: folE (DP113_13485).
(2) Formamidopyrimidine nucleoside triphosphate => 2,5-Diaminopyrimidine nucleoside triphosphate. Formamidopyrimidine nucleoside triphosphate + H2O <=> 2,5-Diaminopyrimidine nucleoside triphosphate + Formate (R05046, EC 3.5.4.16). Catalysed by GTP cyclohydrolase IA: folE.
(3) 2,5-Diaminopyrimidine nucleoside triphosphate <=> 2,5-Diamino-6-(5'-triphosphoryl-3',4'-trihydroxy-2'-oxopentyl)-amino-4-oxopyrimidine (R05048, EC 3.5.4.16). Catalysed by GTP cyclohydrolase IA: folE.
(4) 2,5-Diamino-6-(5'-triphosphoryl-3',4'-trihydroxy-2'-oxopentyl)-amino-4-oxopyrimidine => 7,8-Dihydroneopterin 3'-triphosphate. 7,8-Dihydroneopterin 3'-triphosphate + H2O <=> 2,5-Diamino-6-(5'-triphosphoryl-3',4'-trihydroxy-2'-oxopentyl)-amino-4-oxopyrimidine (R04639, EC 3.5.4.16). Catalysed by GTP cyclohydrolase IA: folE.
(5) 7,8-Dihydroneopterin 3'-triphosphate => 6-Carboxy-5,6,7,8-tetrahydropterin. 7,8-Dihydroneopterin 3'-triphosphate + H2O <=> 6-Carboxy-5,6,7,8-tetrahydropterin + Acetaldehyde + Triphosphate (R09959, EC 4.1.2.50). Catalysed by 6-pyruvoyltetrahydropterin/6-carboxytetrahydropterin synthase: DP113_16870.
(6) 6-Carboxy-5,6,7,8-tetrahydropterin => 7-Carboxy-7-carbaguanine. 6-Carboxy-5,6,7,8-tetrahydropterin <=> 7-Carboxy-7-carbaguanine + Ammonia (R10002, EC 4.3.99.3). Catalysed by 7-carboxy-7-deazaguanine synthase: DP113_25855.
(7) 7-Carboxy-7-carbaguanine => 7-Cyano-7-carbaguanine. 2 ATP + Ammonia + 7-Carboxy-7-carbaguanine <=> 2 AMP + 2 Diphosphate + 7-Cyano-7-carbaguanine (R09978, EC 6.3.4.20). Catalysed by 7-cyano-7-deazaguanine synthase: queC (DP113_14405).
(8) 7-Cyano-7-carbaguanine => 7-Aminomethyl-7-carbaguanine. Reaction R07605.

Reaction sequence 2 (genes listed for only part of it)
(1) GTP => (8S)-3',8-Cyclo-7,8-dihydroguanosine 5'-triphosphate. GTP + S-Adenosyl-L-methionine + Reduced acceptor <=> (8S)-3',8-Cyclo-7,8-dihydroguanosine 5'-triphosphate + 5'-Deoxyadenosine + L-Methionine + Acceptor (R09394, EC 4.1.99.22). Catalysed by GTP 3',8-cyclase: moaA (DP113_04540).
(2) (8S)-3',8-Cyclo-7,8-dihydroguanosine 5'-triphosphate => Precursor Z. (8S)-3',8-Cyclo-7,8-dihydroguanosine 5'-triphosphate + H2O <=> Precursor Z + Diphosphate (R11372, EC 4.6.1.17). Catalysed by cyclic pyranopterin monophosphate synthase: moaC (DP113_09665).
(3) Precursor Z => Molybdopterin. Precursor Z + 2 Thiocarboxy-[sulfur-carrier protein] <=> Molybdopterin + 2 Sulfur-carrier protein (R09395, EC 2.8.1.12). Catalysed by molybdopterin synthase catalytic subunit: DP113_27040.
(4) Molybdopterin => Adenylated molybdopterin. ATP + Molybdopterin <=> Diphosphate + Adenylated molybdopterin (R09726, EC 2.7.7.75). Catalysed by molybdopterin adenylyltransferase: DP113_07570.
(5) Adenylated molybdopterin => Molybdoenzyme molybdenum cofactor. Reaction R09735.

Further reactions
  7,8-Dihydroneopterin => 6-(Hydroxymethyl)-7,8-dihydropterin. 7,8-Dihydroneopterin <=> Glycolaldehyde + 6-(Hydroxymethyl)-7,8-dihydropterin (R03504, EC 4.1.2.25). Catalysed by 7,8-dihydroneopterin aldolase/epimerase/oxygenase: folB (DP113_23410).
  6-(Hydroxymethyl)-7,8-dihydropterin => 6-Hydroxymethyl-7,8-dihydropterin diphosphate. ATP + 6-(Hydroxymethyl)-7,8-dihydropterin <=> AMP + 6-Hydroxymethyl-7,8-dihydropterin diphosphate (R03503, EC 2.7.6.3). Catalysed by 2-amino-4-hydroxy-6-hydroxymethyldihydropteridine diphosphokinase: folK (DP113_01965).
  7,8-Dihydroneopterin 3'-triphosphate => 6-Pyruvoyltetrahydropterin. 7,8-Dihydroneopterin 3'-triphosphate <=> 6-Pyruvoyltetrahydropterin + Triphosphate (R04286, EC 4.2.3.12). Catalysed by 6-pyruvoyltetrahydropterin/6-carboxytetrahydropterin synthase: DP113_16870.
  7,8-Dihydroneopterin => 7,8-Dihydroxanthopterin. 7,8-Dihydroneopterin + Oxygen <=> 7,8-Dihydroxanthopterin + Formate + Glycolaldehyde (R11037, EC 1.13.11.81). Catalysed by 7,8-dihydroneopterin aldolase/epimerase/oxygenase: folB.
  7,8-Dihydroneopterin <=> 7,8-Dihydromonapterin (R11073, EC 5.1.99.8). Catalysed by 7,8-dihydroneopterin aldolase/epimerase/oxygenase: folB.
  4a-Hydroxytetrahydrobiopterin => Dihydrobiopterin. 4a-Hydroxytetrahydrobiopterin <=> Dihydrobiopterin + H2O (R04734, EC 4.2.1.96). Catalysed by 4a-hydroxytetrahydrobiopterin dehydratase: DP113_15500.
  Chorismate => 4-Amino-4-deoxychorismate. Chorismate + L-Glutamine <=> 4-Amino-4-deoxychorismate + L-Glutamate (R01716, EC 2.6.1.85). Catalysed by para-aminobenzoate synthetase: pabB (DP113_07080).

This pathway is Folate biosynthesis - Brasilonema octagenarum.
KEGG pathway box00790
Class: Metabolism > Metabolism of cofactors and vitamins

Modules complete in this genome
  PreQ1 biosynthesis, GTP => 7-Aminomethyl-7-deazaguanine (M00988)
